A KEGG organism pathway
Organism: Maribellus comscasis (Prokaryotes > Bacteria > Bacteroidota > Maribellus)
The steps and any description are KEGG's general ones. This genome's genes are matched to them by orthology.

Reaction sequence 1:
(1) 5-Phospho-alpha-D-ribose 1-diphosphate <=> 1-(5-Phospho-D-ribosyl)-ATP. 1-(5-Phospho-D-ribosyl)-ATP + Diphosphate <=> ATP + 5-Phospho-alpha-D-ribose 1-diphosphate (R01071, EC 2.4.2.17). Catalysed by ATP phosphoribosyltransferase: GM418_24030.
(2) 1-(5-Phospho-D-ribosyl)-ATP => Phosphoribosyl-AMP. 1-(5-Phospho-D-ribosyl)-ATP + H2O <=> Phosphoribosyl-AMP + Diphosphate (R04035, EC 3.6.1.31). Catalysed by phosphoribosyl-AMP cyclohydrolase / phosphoribosyl-ATP pyrophosphohydrolase: GM418_17290.
(3) Phosphoribosyl-AMP => 5-(5-Phospho-D-ribosylaminoformimino)-1-(5-phosphoribosyl)-imidazole-4-carboxamide. Phosphoribosyl-AMP + H2O <=> 5-(5-Phospho-D-ribosylaminoformimino)-1-(5-phosphoribosyl)-imidazole-4-carboxamide (R04037, EC 3.5.4.19). Catalysed by phosphoribosyl-AMP cyclohydrolase / phosphoribosyl-ATP pyrophosphohydrolase: GM418_17290.
(4) 5-(5-Phospho-D-ribosylaminoformimino)-1-(5-phosphoribosyl)-imidazole-4-carboxamide <=> N-(5'-Phospho-D-1'-ribulosylformimino)-5-amino-1-(5''-phospho-D-ribosyl)-4-imidazolecarboxamide (R04640, EC 5.3.1.16). Catalysed by phosphoribosylformimino-5-aminoimidazole carboxamide ribotide isomerase: hisA (GM418_17280).
(5) N-(5'-Phospho-D-1'-ribulosylformimino)-5-amino-1-(5''-phospho-D-ribosyl)-4-imidazolecarboxamide => D-erythro-1-(Imidazol-4-yl)glycerol 3-phosphate. N-(5'-Phospho-D-1'-ribulosylformimino)-5-amino-1-(5''-phospho-D-ribosyl)-4-imidazolecarboxamide + L-Glutamine <=> D-erythro-1-(Imidazol-4-yl)glycerol 3-phosphate + 1-(5'-Phosphoribosyl)-5-amino-4-imidazolecarboxamide + L-Glutamate (R04558, EC 4.3.2.10). Catalysed by imidazole glycerol-phosphate synthase subunit HisF: hisF (GM418_17285); imidazole glycerol-phosphate synthase subunit HisH: hisH (GM418_23995).
(6) D-erythro-1-(Imidazol-4-yl)glycerol 3-phosphate => 3-(Imidazol-4-yl)-2-oxopropyl phosphate. D-erythro-1-(Imidazol-4-yl)glycerol 3-phosphate <=> 3-(Imidazol-4-yl)-2-oxopropyl phosphate + H2O (R03457, EC 4.2.1.19). Catalysed by imidazoleglycerol-phosphate dehydratase / histidinol-phosphatase: hisB (GM418_24015).
(7) 3-(Imidazol-4-yl)-2-oxopropyl phosphate <=> L-Histidinol phosphate. L-Histidinol phosphate + 2-Oxoglutarate <=> 3-(Imidazol-4-yl)-2-oxopropyl phosphate + L-Glutamate (R03243, EC 2.6.1.9). Catalysed by histidinol-phosphate aminotransferase: hisC (GM418_24020).
(8) L-Histidinol phosphate => L-Histidinol. L-Histidinol phosphate + H2O <=> L-Histidinol + Orthophosphate (R03013, EC 3.1.3.15). Catalysed by imidazoleglycerol-phosphate dehydratase / histidinol-phosphatase: hisB.
(9) L-Histidinol => L-Histidinal. L-Histidinol + NAD+ <=> L-Histidinal + NADH + H+ (R03012, EC 1.1.1.23). Catalysed by histidinol dehydrogenase: hisD (GM418_24025).
(10) L-Histidinal => L-Histidine. L-Histidinal + H2O + NAD+ <=> L-Histidine + NADH + H+ (R01163, EC 1.1.1.23). Catalysed by histidinol dehydrogenase: hisD.

Reaction sequence 2 (genes listed for only part of it):
(1) L-Histidine => Urocanate. L-Histidine <=> Urocanate + Ammonia (R01168, EC 4.3.1.3). Catalysed by histidine ammonia-lyase: hutH (GM418_17915).
(2) Urocanate => 4-Imidazolone-5-propanoate. 4-Imidazolone-5-propanoate <=> Urocanate + H2O (R02914, EC 4.2.1.49). Catalysed by urocanate hydratase: GM418_05650.
(3) 4-Imidazolone-5-propanoate => N-Formimino-L-glutamate. 4-Imidazolone-5-propanoate + H2O <=> N-Formimino-L-glutamate (R02288, EC 3.5.2.7). Catalysed by imidazolonepropionase: GM418_04420.
(4) N-Formimino-L-glutamate => N-Formyl-L-glutamate. Reaction R02286. No gene is listed for this step.
(5) N-Formyl-L-glutamate => L-Glutamate. Reaction R00525. No gene is listed for this step.
* Alternative to steps 4-5: N-Formimino-L-glutamate => L-Glutamate. N-Formimino-L-glutamate + H2O <=> L-Glutamate + Formamide (R02285, EC 3.5.3.8). Catalysed by formiminoglutamase: GM418_09075. Alternatively: 5-Formiminotetrahydrofolate + L-Glutamate <=> Tetrahydrofolate + N-Formimino-L-glutamate (R02287, EC 2.1.2.5). Catalysed by glutamate formiminotransferase / formiminotetrahydrofolate cyclodeaminase: ftcD (GM418_04415).

Further reactions:
* Imidazole-4-acetaldehyde => Imidazole-4-acetate. Imidazole-4-acetaldehyde + NAD+ + H2O <=> Imidazole-4-acetate + NADH + H+ (R04065, EC 1.2.1.3). Catalysed by aldehyde dehydrogenase (NAD+): GM418_12005.

The pathway described above: Histidine metabolism - Maribellus comscasis
KEGG pathway mcos00340
Class: Metabolism > Amino acid metabolism

Modules complete in this genome:
* Histidine biosynthesis, PRPP => histidine (M00026)
* Histidine degradation, histidine => N-formiminoglutamate => glutamate (M00045)
